Organism: Priestia megaterium NBRC 15308 = ATCC 14581. Proteins placed by automatic annotation (unreviewed entries).

Other members. Genes: BG04_4324 (A0A0B6AT72)

Pathway: staphyloxanthin biosynthesis (carotenoid biosynthesis) in Priestia megaterium NBRC 15308 = ATCC 14581.
